Pathway: alpha-Linolenic acid metabolism - Rossellomorea sp. y25
KEGG pathway ross00592
Organism: Rossellomorea sp. y25 (Prokaryotes > Bacteria > Bacilli > Rossellomorea)
Genes are placed on KEGG's reference pathway by orthology. The organism may not use every step.
Class: Metabolism > Lipid metabolism

[Reactions]
3-Oxo-OPC8-CoA => OPC6-CoA. OPC6-CoA + Acetyl-CoA <=> CoA + 3-Oxo-OPC8-CoA (R07891, EC 2.3.1.16). Catalysed by acetyl-CoA acyltransferase: V2W31_08500, V2W31_19335.
3-Oxo-OPC6-CoA => OPC4-CoA. OPC4-CoA + Acetyl-CoA <=> CoA + 3-Oxo-OPC6-CoA (R07895, EC 2.3.1.16). Catalysed by acetyl-CoA acyltransferase: V2W31_08500, V2W31_19335.
3-Oxo-OPC4-CoA => (+)-7-Isojasmonic acid CoA. (+)-7-Isojasmonic acid CoA + Acetyl-CoA <=> CoA + 3-Oxo-OPC4-CoA (R07899, EC 2.3.1.16). Catalysed by acetyl-CoA acyltransferase: V2W31_08500, V2W31_19335.
